Organism: Serinicoccus chungangensis. Proteins placed by automatic annotation (unreviewed entries).

Sub-pathway: 2-amino-4-hydroxy-6-hydroxymethyl-7,8-dihydropteridine diphosphate from 7,8-dihydroneopterin triphosphate
Step 4 of 4: 2-amino-4-hydroxy-6-hydroxymethyldihydropteridine diphosphokinase (EC 2.7.6.3); dihydroneopterin aldolase (EC 4.1.2.25). Genes: AVL62_07615 (A0A0W8I242)
  6-hydroxymethyl-7,8-dihydropterin + ATP = (7,8-dihydropterin-6-yl)methyl diphosphate + AMP + H(+) [RHEA:11412]
  7,8-dihydroneopterin = 6-hydroxymethyl-7,8-dihydropterin + glycolaldehyde [RHEA:10540]

Not placed at a step:
Other members. Genes: AVL62_06325 (A0A0W8IH70)

Pathway: tetrahydrofolate biosynthesis (cofactor biosynthesis) in Serinicoccus chungangensis.
